# Ubiquitin mediated proteolysis - Maylandia zebra (zebra mbuna)
KEGG pathway mze04120
Organism: Maylandia zebra (zebra mbuna) (Eukaryotes > Animals > Fishes > other Teleostei)
Derived from the reference map by orthology, which does not show that the pathway is active here.
Class: Genetic Information Processing > Folding, sorting and degradation

Protein ubiquitination plays an important role in eukaryotic cellular processes. It mainly functions as a signal for 26S proteasome dependent protein degradation. The addition of ubiquitin to proteins being degraded is performed by a reaction cascade consisting of three enzymes, named E1 (ubiquitin activating enzyme), E2 (ubiquitin conjugating enzyme), and E3 (ubiquitin ligase). Each E3 has specificity to its substrate, or proteins to be targeted by ubiquitination. Many E3s are discovered in eukaryotes and they are classified into four types: HECT type, U-box type, single RING-finger type, and multi-subunit RING-finger type. Multi-subunit RING-finger E3s are exemplified by cullin-Rbx E3s and APC/C. They consist of a RING-finger-containing subunit (RBX1 or RBX2) that functions to bind E2s, a scaffold-like cullin molecule, adaptor proteins, and a target recognizing subunit that binds substrates.

Genes:
- ube2r2 (101465334): ubiquitin-conjugating enzyme E2 R2 [K02207; EC 2.3.2.23]
- 101480834: ubiquitin-conjugating enzyme E2 R1 [K02207; EC 2.3.2.23]
- cdc34a (101482044): cell division cycle 34 homolog a isoform X2 [K02207; EC 2.3.2.23]
- uba52 (101480826): ubiquitin-ribosomal protein eL40 fusion protein [K02927]
- rps27a (101469089): ubiquitin-ribosomal protein eS31 fusion protein [K02977]
- skp1 (101469121): S-phase kinase-associated protein 1 [K03094]
- traf6 (101469001): TNF receptor-associated factor 6 [K03175; EC 2.3.2.27]
- uba7 (101470208): ubiquitin-like modifier-activating enzyme 1 [K03178; EC 6.2.1.45]
- uba1 (101487678): ubiquitin-like modifier-activating enzyme 1 [K03178; EC 6.2.1.45]
- cul1 (101485891): cullin-1 [K03347]
- anapc1 (101469535): anaphase-promoting complex subunit 1 [K03348]
- anapc2 (101473137): anaphase-promoting complex subunit 2 [K03349]
- cdc27 (101466261): cell division cycle protein 27 homolog isoform X1 [K03350]
- anapc4 (101481954): anaphase-promoting complex subunit 4 [K03351]
- anapc5 (101487425): anaphase-promoting complex subunit 5 isoform X1 [K03352]
- cdc16 (101473773): cell division cycle protein 16 homolog isoform X1 [K03353]
- anapc7 (101477520): anaphase-promoting complex subunit 7 [K03354]
- cdc23 (101465222): cell division cycle protein 23 homolog [K03355]
- anapc10 (101470123): anaphase-promoting complex subunit 10 isoform X1 [K03357]
- 112432202: anaphase-promoting complex subunit 10 isoform X1 [K03357]
- anapc11 (101474241): anaphase-promoting complex subunit 11 [K03358]
- 112429995: anaphase-promoting complex subunit 11 [K03358]
- cdc26 (101480892): anaphase-promoting complex subunit CDC26 [K03359]
- fbxw11a (101473198): F-box and WD repeat domain-containing 11-A isoform X1 [K03362]
- 101479793: cell division cycle protein 20 homolog B [K03363]
- cdc20 (101481704): cell division cycle protein 20 homolog [K03363]
- 101466637: fizzy-related protein homolog isoform X1 [K03364]
- fzr1b (101485033): fizzy-related protein homolog [K03364]
- 101486463: fizzy-related protein homolog [K03364]
- rbx1 (101480103): E3 ubiquitin-protein ligase RBX1 [K03868; EC 2.3.2.32]
- 101466095: cullin-3 isoform X1 [K03869]
- cul3b (101481184): cullin-3 [K03869]
- cul2 (101475619): cullin-2 [K03870]
- 101468402: von Hippel-Lindau disease tumor suppressor [K03871]
- 143418615: von Hippel-Lindau disease tumor suppressor-like [K03871]
- eloca (101488090): elongin-C [K03872]
- elob (101469837): elongin-B isoform X1 [K03873]
- 101480389: elongin-B [K03873]
- skp2 (101475050): S-phase kinase-associated protein 2 [K03875]
- siah1 (101487652): E3 ubiquitin-protein ligase Siah1 isoform X1 [K04506; EC 2.3.2.27]
- ube2l3b (101473261): ubiquitin-conjugating enzyme E2 L3b isoform X1 [K04552; EC 2.3.2.23]
- 101483147: ubiquitin-conjugating enzyme E2 L3 [K04552; EC 2.3.2.23]
- ube2j2 (101477245): ubiquitin-conjugating enzyme E2 J2 isoform X1 [K04554; EC 2.3.2.23]
- ube2g2 (101479433): ubiquitin-conjugating enzyme E2 G2 isoform X1 [K04555; EC 2.3.2.23]
- prkn (101482320): E3 ubiquitin-protein ligase parkin [K04556; EC 2.3.2.31]
- ube2ka (101470191): ubiquitin-conjugating enzyme E2Ka [K04649; EC 2.3.2.23]
- ube2kb (101479483): ubiquitin-conjugating enzyme E2Kb isoform X1 [K04649; EC 2.3.2.23]
- 101467626: E3 ubiquitin-protein ligase SMURF2 isoform X1 [K04678; EC 2.3.2.26]
- 101469682: E3 ubiquitin-protein ligase SMURF2 isoform X1 [K04678; EC 2.3.2.26]
- smurf1 (101471598): E3 ubiquitin-protein ligase SMURF1 isoform X1 [K04678; EC 2.3.2.26]
- socs1a (101465207): suppressor of cytokine signaling 1a [K04694]
- 101477335: suppressor of cytokine signaling 1 [K04694]
- 101468895: suppressor of cytokine signaling 3 [K04696]
- socs3b (101479458): suppressor of cytokine signaling 3b [K04696]
- pias1b (101483967): E3 SUMO-protein ligase PIAS1 isoform X1 [K04706; EC 2.3.2.-]
- 101487673: E3 SUMO-protein ligase PIAS1 isoform X1 [K04706; EC 2.3.2.-]
- cbl (101465135): E3 ubiquitin-protein ligase CBL isoform X2 [K04707; EC 2.3.2.27]
- 101471367: E3 ubiquitin-protein ligase CBL [K04707; EC 2.3.2.27]
- 101484693: E3 ubiquitin-protein ligase CBL-like [K04707; EC 2.3.2.27]
- 143416644: E3 ubiquitin-protein ligase CBL-like [K04707; EC 2.3.2.27]
- xiap (101472383): E3 ubiquitin-protein ligase XIAP [K04725; EC 2.3.2.27]
- wwp2 (101472498): NEDD4-like E3 ubiquitin-protein ligase WWP2 isoform X1 [K05630; EC 2.3.2.26]
- itchb (101474118): E3 ubiquitin-protein ligase Itchy [K05632; EC 2.3.2.26]
- itcha (101482216): E3 ubiquitin-protein ligase Itchy [K05632; EC 2.3.2.26]
- wwp1 (101467964): NEDD4-like E3 ubiquitin-protein ligase WWP1 [K05633; EC 2.3.2.26]
- mdm2 (101466094): E3 ubiquitin-protein ligase Mdm2 isoform X1 [K06643; EC 2.3.2.27]
- ube2c (101485197): ubiquitin-conjugating enzyme E2 C [K06688; EC 2.3.2.23]
- 101466437: ubiquitin-conjugating enzyme E2 D4 [K06689; EC 2.3.2.23]
- 101470253: ubiquitin-conjugating enzyme E2 D2 isoform X2 [K06689; EC 2.3.2.23]
- ube2d2 (101472076): ubiquitin-conjugating enzyme E2 D2 [K06689; EC 2.3.2.23]
- ube2d4 (101482088): ubiquitin-conjugating enzyme E2 D4 [K06689; EC 2.3.2.23]
- ube2d1b (101484216): ubiquitin-conjugating enzyme E2 D1b [K06689; EC 2.3.2.23]
- 101486314: ubiquitin-conjugating enzyme E2 2 isoform X1 [K06689; EC 2.3.2.23]
- rhobtb4 (101470080): rho related BTB domain containing 4 isoform X1 [K07868]
- rhobtb2a (101471930): rho-related BTB domain-containing protein 2 isoform X1 [K07868]
- 101466449: E3 ubiquitin-protein ligase Midline-1 [K08285; EC 2.3.2.27]
- mid1 (101482248): E3 ubiquitin-protein ligase Midline-1 isoform X1 [K08285; EC 2.3.2.27]
- 101471781: LOW QUALITY PROTEIN: polyubiquitin-B [K08770]
- 105941045: polyubiquitin-B [K08770]
- 143420771: polyubiquitin-B [K08770]
- stub1 (101475001): STIP1 homology and U box-containing protein 1 [K09561; EC 2.3.2.27]
- 101480117: E3 ubiquitin-protein ligase CHIP [K09561; EC 2.3.2.27]
- fbxo2 (101473847): F-box only protein 2 [K10099]
- ddb2 (101480006): DNA damage-binding protein 2 isoform X1 [K10140]
- cop1 (101487705): E3 ubiquitin-protein ligase COP1 [K10143; EC 2.3.2.27]
- rchy1 (101469895): RING finger and CHY zinc finger domain-containing protein 1 isoform X1 [K10144; EC 2.3.2.27]
- 101468201: LOW QUALITY PROTEIN: F-box/WD repeat-containing protein 7 [K10260]
- fbxw7 (101486299): F-box/WD repeat-containing protein 7 isoform X1 [K10260]
- 112431295: F-box/WD repeat-containing protein 7-like [K10260]
- 112432561: F-box/WD repeat-containing protein 7-like [K10260]
- 112432796: F-box/WD repeat-containing protein 7-like [K10260]
- 112432800: F-box/WD repeat-containing protein 7-like [K10260]
- fbxw8 (101463690): F-box/WD repeat-containing protein 8 [K10264]
- fbxo4 (101465529): F-box only protein 4 [K10291]
- klhl13 (101480528): kelch-like protein 13 isoform X2 [K10447]
- si:rp71-68n21.9 (101484967): kelch-like protein 9 [K10447]
- keap1a (101465797): kelch-like ECH-associated protein 1A [K10456]
- keap1b (101473586): kelch-like ECH-associated protein 1B [K10456]
- ercc8 (101473009): DNA excision repair protein ERCC-8 [K10570]
- det1 (101485949): DET1 homolog [K10571]
- ube2al (101480967): ubiquitin-conjugating enzyme E2 A [K10573; EC 2.3.2.23]
- ube2a (101488085): ubiquitin-conjugating enzyme E2 A isoform X1 [K10573; EC 2.3.2.23]
- ube2b (101470340): ubiquitin-conjugating enzyme E2 B [K10574; EC 2.3.2.23]
- ube2g1a (101472173): ubiquitin-conjugating enzyme E2 G1a [K10575; EC 2.3.2.23]
- 101476756: ubiquitin-conjugating enzyme E2 G1 isoform X1 [K10575; EC 2.3.2.23]
- 101477803: ubiquitin-conjugating enzyme E2 G1 [K10575; EC 2.3.2.23]
- 101469740: ubiquitin-conjugating enzyme E2 H [K10576; EC 2.3.2.23]
- ube2h (101475235): ubiquitin-conjugating enzyme E2 H [K10576; EC 2.3.2.23]
- 101474040: SUMO-conjugating enzyme UBC9 [K10577]
- ube2ib (101487009): SUMO-conjugating enzyme UBC9 [K10577]
- ube2j1 (105941223): ubiquitin-conjugating enzyme E2 J1 isoform X1 [K10578; EC 2.3.2.23]
- ube2m (101474703): NEDD8-conjugating enzyme Ubc12 [K10579; EC 2.3.2.34]
- ube2na (101468522): ubiquitin-conjugating enzyme E2 N [K10580; EC 2.3.2.23]
- ube2nb (101482995): ubiquitin-conjugating enzyme E2 N [K10580; EC 2.3.2.23]
- ube2o (101472861): ubiquitin-conjugating enzyme E2O isoform X1 [K10581; EC 2.3.2.24]
- ube2ql1 (101476765): ubiquitin-conjugating enzyme E2Q-like protein 1 [K10582; EC 2.3.2.23]
- 101477331: ubiquitin-conjugating enzyme E2 Q2 isoform X2 [K10582; EC 2.3.2.23]
- ube2q1 (101487012): ubiquitin-conjugating enzyme E2 Q2 [K10582; EC 2.3.2.23]
- ube2s (101473465): ubiquitin-conjugating enzyme E2 S [K10583; EC 2.3.2.23]
- ube2z (101484911): ubiquitin-conjugating enzyme E2 Z [K10585; EC 2.3.2.23]
- birc6 (101476137): baculoviral IAP repeat-containing protein 6 isoform X1 [K10586; EC 2.3.2.23]
- ube3a (101470818): ubiquitin-protein ligase E3A [K10587; EC 2.3.2.26]
- 101472780: ubiquitin-protein ligase E3A isoform X1 [K10587; EC 2.3.2.26]
- ube3b (101479112): ubiquitin-protein ligase E3B [K10588; EC 2.3.2.26]
- ube3c (101470198): ubiquitin-protein ligase E3C [K10589; EC 2.3.2.26]
- trip12 (101464726): E3 ubiquitin-protein ligase TRIP12 isoform X1 [K10590; EC 2.3.2.26]
- nedd4a (101487985): E3 ubiquitin-protein ligase NEDD4 isoform X1 [K10591; EC 2.3.2.26]
- huwe1 (101475677): E3 ubiquitin-protein ligase HUWE1 isoform X6 [K10592; EC 2.3.2.26]
- ubr5 (101474432): E3 ubiquitin-protein ligase UBR5 isoform X1 [K10593; EC 2.3.2.26]
- herc1 (101470572): putative E3 ubiquitin-protein ligase HERC1 isoform X1 [K10594; EC 2.3.2.26]
- herc2 (101466252): E3 ubiquitin-protein ligase HERC2 isoform X1 [K10595; EC 2.3.2.26]
- ube4a (101468844): ubiquitin conjugation factor E4 A [K10596; EC 2.3.2.27]
- ube4b (101465972): ubiquitin conjugation factor E4 B isoform X1 [K10597; EC 2.3.2.27]
- ppil2 (101488126): RING-type E3 ubiquitin-protein ligase PPIL2 [K10598; EC 5.2.1.8]
- prpf19 (101465618): pre-mRNA-processing factor 19 [K10599; EC 2.3.2.27]
- ubox5 (101479977): RING finger protein 37 [K10600; EC 2.3.2.27]
- syvn1 (101464073): E3 ubiquitin-protein ligase synoviolin [K10601; EC 2.3.2.27]
- nhlrc1 (101478815): E3 ubiquitin-protein ligase NHLRC1 [K10602; EC 2.3.2.27]
- aire (101467837): autoimmune regulator [K10603]
- mgrn1b (101480101): E3 ubiquitin-protein ligase MGRN1b isoform X1 [K10604; EC 2.3.2.27]
- brca1 (101470273): breast cancer type 1 susceptibility protein isoform X2 [K10605; EC 2.3.2.27]
- fancl (101487178): E3 ubiquitin-protein ligase FANCL [K10606; EC 2.3.2.27]
- trim32 (101484158): E3 ubiquitin-protein ligase TRIM32 [K10607; EC 2.3.2.27]
- trim37 (101483118): E3 ubiquitin-protein ligase TRIM37 isoform X1 [K10608; EC 2.3.2.27]
- cul4b (101482497): cullin-4B [K10609]
- cul4a (101485787): cullin-4B [K10609]
- ddb1 (101485195): DNA damage-binding protein 1 [K10610]
- rnf7 (101476463): RING-box protein 2 isoform X1 [K10611]
- cul5 (101465747): cullin-5 isoform X1 [K10612]
- 101470783: cullin-5 isoform X1 [K10612]
- herc3 (101477458): putative E3 ubiquitin-protein ligase HERC3 isoform X1 [K10614; EC 2.3.2.26]
- 101480933: putative E3 ubiquitin-protein ligase HERC4 [K10614, K10615; EC 2.3.2.26, 2.3.2.26]
- herc4 (101481286): putative E3 ubiquitin-protein ligase HERC4 [K10615; EC 2.3.2.26]
- 101482646: putative E3 ubiquitin-protein ligase HERC3 isoform X1 [K10615; EC 2.3.2.26]
- 105941355: putative E3 ubiquitin-protein ligase HERC6 [K10615; EC 2.3.2.26]
- sae1 (101464385): SUMO-activating enzyme subunit 1 [K10684; EC 6.2.1.45]
- uba2 (101464173): SUMO-activating enzyme subunit 2 [K10685; EC 6.2.1.45]
- 101476589: NEDD8-activating enzyme E1 catalytic subunit isoform X1 [K10686; EC 6.2.1.64]
- uba3 (101484655): NEDD8-activating enzyme E1 catalytic subunit isoform X1 [K10686; EC 6.2.1.64]
- ube2f (101467147): NEDD8-conjugating enzyme UBE2F [K10687; EC 2.3.2.34]
- ube2wb (101487815): putative ubiquitin-conjugating enzyme E2 W-B [K10688; EC 2.3.2.23, 2.3.2.25]
- uba6 (101470852): LOW QUALITY PROTEIN: ubiquitin-like modifier-activating enzyme 6 [K10699; EC 6.2.1.45]
- anapc13 (101479686): anaphase-promoting complex subunit 13 [K12456]
- 112435215: anaphase-promoting complex subunit 13 [K12456]
- nedd4l (101477833): E3 ubiquitin-protein ligase NEDD4-like isoform X1 [K13305; EC 2.3.2.26]
- birc2 (101484124): inhibitor of apoptosis protein isoform X1 [K16060]
- birc7 (101481334): baculoviral IAP repeat-containing protein 7 [K16061]
- pias2 (101472953): E3 SUMO-protein ligase PIAS2 [K16063; EC 2.3.2.-]
- pias4a (101478126): E3 SUMO-protein ligase PIAS4-A [K16065; EC 2.3.2.27]
- 101470241: ubiquitin-conjugating enzyme E2 E1 [K20217; EC 2.3.2.23]
- 101471788: ubiquitin-conjugating enzyme E2 E2 isoform X2 [K20217; EC 2.3.2.23]
- 101480162: ubiquitin-conjugating enzyme E2 E1 [K20217; EC 2.3.2.23]
- ube2e2 (101480459): ubiquitin-conjugating enzyme E2 E2 [K20217; EC 2.3.2.23]
- cblb (101484242): E3 ubiquitin-protein ligase CBL-B isoform X2 [K22517; EC 2.3.2.27]
- cblc (101486978): E3 ubiquitin-protein ligase CBL isoform X1 [K22518; EC 2.3.2.27]
- anapc15 (101484616): anaphase-promoting complex subunit 15 [K25228]
- anapc16 (101480224): anaphase-promoting complex subunit 16 [K25229]
